Pathway: Integrated stress response (ISR) signaling pathway - Thalassolituus hydrocarboniclasticus
KEGG pathway twan04156
Organism: Thalassolituus hydrocarboniclasticus (Prokaryotes > Bacteria > other Gammaproteobacteria > Thalassolituus)
Genes are placed on KEGG's reference pathway by orthology. The organism may not use every step.
Only part of this genome's gene assignments is listed here.
Class: Cellular Processes > Cell growth and death

Genes:
dnaK (HUF19_13670): molecular chaperone DnaK [K04043]
groL (HUF19_04225): chaperonin GroEL [K04077; EC 5.6.1.7]
htpG (HUF19_10565): molecular chaperone HtpG [K04079]
